Pathway: Streptomycin biosynthesis - Xanthomonas euroxanthea
KEGG pathway xeu00521
Organism: Xanthomonas euroxanthea (Prokaryotes > Bacteria > other Gammaproteobacteria > Xanthomonas)
Projected from a reference pathway through KEGG orthologs, so not all of it need apply to this organism.
Only part of this genome's gene assignments is listed here.
Class: Metabolism > Biosynthesis of other secondary metabolites

Streptomycin is an aminocyclitol-aminoglycoside antibiotic produced by Streptomyces griseus. Streptomycin consists of aminocyclitol (streptidine), 6-deoxyhexose (streptose), and N-methyl-L-glucosamine moieties, which are formed by independent biosynthetic pathways. All of the moieties are derived from D-glucose. The streptidine moiety is synthesized via myo-inositol, which is then oxidized at C-1 and transaminated to give scyllo-inosamine. After phosphorylation, the compound is transamidinated by arginine. The same procedure is repeated at the C-3 position. The streptose moiety is made from D-glucose via a dTDP-glucose pathway. The exact biosynthetic route for the N-methyl-L-glucosamine moiety is unknown, though the biosynthetic gene cluster have been proposed.

dTDP-L-Rha biosynthesis, Glc-1P => dTDP-L-Rha (module M00793, complete in this genome):
1) D-Glucose 1-phosphate => dTDP-glucose. dTTP + D-Glucose 1-phosphate <=> Diphosphate + dTDP-glucose (R02328, EC 2.7.7.24). Catalysed by glucose-1-phosphate thymidylyltransferase: rfbA (XSP_003420).
2) dTDP-glucose => dTDP-4-oxo-6-deoxy-D-glucose. dTDP-glucose <=> dTDP-4-oxo-6-deoxy-D-glucose + H2O (R06513, EC 4.2.1.46). Catalysed by dTDP-glucose 4,6-dehydratase: rfbB (XSP_003421).
3) dTDP-4-oxo-6-deoxy-D-glucose <=> dTDP-4-dehydro-beta-L-rhamnose (R06514, EC 5.1.3.13). Catalysed by dTDP-4-dehydrorhamnose 3,5-epimerase: rfbC (XSP_002134), rfbC (XSP_003419).
4) dTDP-4-dehydro-beta-L-rhamnose => dTDP-L-rhamnose. dTDP-L-rhamnose + NADP+ <=> dTDP-4-dehydro-beta-L-rhamnose + NADPH + H+ (R02777, EC 1.1.1.133). Catalysed by dTDP-4-dehydrorhamnose reductase: rfbD (XSP_003418).

Further reactions:
D-Glucose 1-phosphate <=> D-Glucose 6-phosphate (R08639, EC 5.4.2.2). Catalysed by phosphomannomutase / phosphoglucomutase: XSP_003416, XSP_003713.
D-Glucose => D-Glucose 6-phosphate. ATP + D-Glucose <=> ADP + D-Glucose 6-phosphate (R00299, EC 2.7.1.2). Catalysed by glucokinase: XSP_002256.

Modules complete in this genome:
dTDP-L-Rha biosynthesis, Glc-1P => dTDP-L-Rha (M00793)
